Organism: Amycolatopsis alkalitolerans. Proteins placed by automatic annotation (unreviewed entries).

Sub-pathway: alpha-ribazole from 5,6-dimethylbenzimidazole
Step 1 of 2: nicotinate-nucleotide--dimethylbenzimidazole phosphoribosyltransferase (EC 2.4.2.21). Genes: cobT (FG385_19420, A0A5C4LYN7), bluB (FG385_14590, A0A5C4M0D1)
  5,6-dimethylbenzimidazole + nicotinate beta-D-ribonucleotide = alpha-ribazole 5'-phosphate + nicotinate + H(+) [RHEA:11196]

Pathway: alpha-ribazole biosynthesis (nucleoside biosynthesis) in Amycolatopsis alkalitolerans.
